Benzoate degradation in Elizabethkingia ursingii
Subsystem of 1756150.10 (emmamglass/ProbioticsAndWomensHealth), a genome-scale metabolic model of Elizabethkingia ursingii. It holds 9 reactions and 17 genes.
The model file names no subsystems; reactions are grouped by the subsystem or pathway that their identifiers have in BiGG, VMH, KEGG or MetaCyc, so a group may be only a fragment of its pathway.
The model names genes by KEGG entries, such as mff:MFFC18_28010. These are probably homologs, not this organism's own genes.

- 2-Hydroxycyclohexane-1-carboxyl-CoA + NAD => 2-Oxocyclohexane-1-carbonyl-CoA + NADH + H+ in the cytosol. rxn03864 (EC 1.1.1.-), encoded by mff:MFFC18_28010.
- 4-Carboxymuconolactone + H+ => 3-oxoadipate-enol-lactone + CO2 in the cytosol. 4-Carboxymuconolactone carboxy-lyase (EC 4.1.1.44), encoded by fmi:F0R74_09860.
- 3-oxoadipate-enol-lactone + H2O <=> 3-Oxoadipate + H+ in the cytosol. 4-Carboxymethylbut-3-en-4-olide enol-lactonohydrolase (EC 3.1.1.24), encoded by bvy:NCTC9239_02208 or cfus:CYFUS_004021 or mcub:MCBB_2147 or pfn:HZ99_25400 or ccup:BKK81_12315 or gah:GAH_00654.
- 3-Hydroxypimelyl-CoA + NAD <=> 3-Ketopimelyl-CoA + NADH + H+ in the cytosol. 3-hydroxypimeloyl-CoA:NAD+ oxidoreductase (EC 1.1.1.259), encoded by ngv:CDO52_07320 or ego:BBD34_00260.
- 3-Ketopimelyl-CoA + CoA <=> Glutaryl-CoA + Acetyl-CoA in the cytosol. dicarboxylate 3oxoacyl-coa thiolase (c7:0) (EC 2.3.1.-), encoded by ego:BBD34_06670 or ego:BBD34_00250.
- 2,3-Dihydroxybenzoate + H+ => Catechol + CO2 in the cytosol. 2,3-Dihydroxybenzoate carboxy-lyase (EC 4.1.1.46), encoded by psin:CAK95_14285.
- 2-Hydroxymuconic semialdehyde + H2O => Formate + H+ + Oxopent-4-enoate in the cytosol. 2-Hydroxymuconate-Semialdehyde Formylhydrolase (EC 3.7.1.9), encoded by paga:PAGA_a1999.
- 4-Carboxy-4-hydroxy-2-oxoadipate <=> 4-Oxalomesaconate + H2O in the cytosol. 2-Hydroxy-4-oxobutane-1,2,4-tricarboxylate 2,3-hydro-lyase (EC 4.2.1.83), encoded by run:DR864_16600.
- NADPH + H+ + Acetoacetyl-CoA <=> NADP + (S)-3-Hydroxybutyryl-CoA in the cytosol. (S)-3-Hydroxybutanoyl-CoA:NADP+ oxidoreductase (EC 1.1.1.157), encoded by eao:BD94_1359 or ego:BBD34_06680.

Genes: mff:MFFC18_28010, ego:BBD34_06670, ego:BBD34_00250, fmi:F0R74_09860, ngv:CDO52_07320, ego:BBD34_00260, bvy:NCTC9239_02208, cfus:CYFUS_004021, mcub:MCBB_2147, pfn:HZ99_25400, ccup:BKK81_12315, gah:GAH_00654, psin:CAK95_14285, paga:PAGA_a1999, run:DR864_16600, eao:BD94_1359, ego:BBD34_06680